L-isoleucine biosynthesis in Chlorogloeopsis fritschii PCC 6912

Class: Amino-acid biosynthesis. Proteins placed by automatic annotation (unreviewed entries).

Sub-pathway: 2-oxobutanoate from L-threonine
Step 1 of 1: threonine ammonia-lyase (EC 4.3.1.19). Genes: ilvA (PCC6912_48850, A0A3S0XLC9)
  L-threonine = 2-oxobutanoate + NH4(+) [RHEA:22108]

Sub-pathway: 2-oxobutanoate from pyruvate
Step 1 of 3: (R)-citramalate synthase (EC 2.3.3.21). Genes: PCC6912_61310 (A0A3S0XYL7)
  pyruvate + acetyl-CoA + H2O = (3R)-citramalate + CoA + H(+) [RHEA:19045]

Sub-pathway: L-isoleucine from 2-oxobutanoate
Step 1 of 4: acetolactate synthase (EC 2.2.1.6). Genes: ilvH (PCC6912_44700, A0A3S0XMR9), ilvG (PCC6912_23360, A0A3S5K288)
  2 pyruvate + H(+) = (2S)-2-acetolactate + CO2 [RHEA:25249]
Step 2 of 4: ketol-acid reductoisomerase (NADP(+)) (EC 1.1.1.86); ketol-acid reductoisomerase [NAD(P)(+)] (EC 1.1.1.383). Genes: ilvC (PCC6912_16630, A0A3S0Y2S0)
  (2R)-2,3-dihydroxy-3-methylbutanoate + NADP(+) = (2S)-2-acetolactate + NADPH + H(+) [RHEA:22068]
  (2R,3R)-2,3-dihydroxy-3-methylpentanoate + NADP(+) = (S)-2-ethyl-2-hydroxy-3-oxobutanoate + NADPH + H(+) [RHEA:13493]
Step 3 of 4: dihydroxy-acid dehydratase (EC 4.2.1.9). Genes: ilvD (PCC6912_04300, A0A3S0YL58)
  (2R)-2,3-dihydroxy-3-methylbutanoate = 3-methyl-2-oxobutanoate + H2O [RHEA:24809]
  (2R,3R)-2,3-dihydroxy-3-methylpentanoate = (S)-3-methyl-2-oxopentanoate + H2O [RHEA:27694]
Step 4 of 4: branched-chain-amino-acid transaminase (EC 2.6.1.42). Genes: ilvE (PCC6912_36660, A0A3S0ZV56)
  L-isoleucine + 2-oxoglutarate = (S)-3-methyl-2-oxopentanoate + L-glutamate [RHEA:24801]
  L-leucine + 2-oxoglutarate = 4-methyl-2-oxopentanoate + L-glutamate [RHEA:18321]
  L-valine + 2-oxoglutarate = 3-methyl-2-oxobutanoate + L-glutamate [RHEA:24813]
